Organism: Beta vulgaris
Source: MapMan bin assignment (PLAZA 5.0)

Genes assigned to this bin (1):
- EL10Ac4g09669

MapMan bin: Cell cycle organisation > cell cycle control > cyclin-dependent regulation > cyclin-dependent protein kinase complex > catalytic component CDKE
Identifier: 13.1.1.2.5
Parent bin: Cell cycle organisation > cell cycle control > cyclin-dependent regulation > cyclin-dependent protein kinase complex
